Organism: Idiomarina xiamenensis 10-D-4. Proteins placed by automatic annotation (unreviewed entries).

Sub-pathway: malonyl-CoA from acetyl-CoA
Step 1 of 1: biotin carboxylase (EC 6.3.4.14). Genes: A10D4_05757 (K2KPZ9)
  N(6)-biotinyl-L-lysyl-[protein] + hydrogencarbonate + ATP = N(6)-carboxybiotinyl-L-lysyl-[protein] + ADP + phosphate + H(+) [RHEA:13501]
Step 1 of 1: acetyl-CoA carboxytransferase (EC 2.1.3.15). Genes: accD (A10D4_06816, K2KB84), accA (A10D4_06051, K2KC93)
  N(6)-carboxybiotinyl-L-lysyl-[protein] + acetyl-CoA = N(6)-biotinyl-L-lysyl-[protein] + malonyl-CoA [RHEA:54728]

Pathway: malonyl-CoA biosynthesis (lipid metabolism) in Idiomarina xiamenensis 10-D-4.
